Organism: Actinidia chinensis
Source: MapMan bin assignment (PLAZA 5.0)

Transcription factor (4):
Actinidia23189, Actinidia32602, Actinidia34481, Actinidia11544

Protein (1):
Actinidia01827

MapMan bin: External stimuli response > pathogen > defense mechanisms > WRKY33-dependent plant immunity
Identifier: 26.9.3.3
Parent bin: External stimuli response > pathogen > defense mechanisms
Child terms with annotated genes: External stimuli response > pathogen > defense mechanisms > WRKY33-dependent plant immunity > transcription factor (WRKY33) (4); External stimuli response > pathogen > defense mechanisms > WRKY33-dependent plant immunity > WRKY33-activating protein (SIB) (1)
